FMN biosynthesis in Candidatus Korarchaeum cryptofilum OPF8

Class: Cofactor biosynthesis. Proteins placed by automatic annotation (unreviewed entries).

Sub-pathway: FMN from riboflavin (CTP route)
Step 1 of 1: CTP-dependent riboflavin kinase (EC 2.7.1.161). Genes: Kcr_0996 (B1L5L3)
  riboflavin + CTP = CDP + FMN + H(+) [RHEA:25021]
